1,4-dihydroxy-2-naphthoate biosynthesis in Paracoccus lichenicola

Class: Quinol/quinone metabolism. Proteins placed by automatic annotation (unreviewed entries).

Sub-pathway: 1,4-dihydroxy-2-naphthoate from chorismate
Step 6 of 7: 1,4-dihydroxy-2-naphthoyl-CoA synthase (EC 4.1.3.36). Genes: menB (GIY56_15575, A0A6L6HTK2)
  2-succinylbenzoyl-CoA + H(+) = 1,4-dihydroxy-2-naphthoyl-CoA + H2O [RHEA:26562]
